N-acetylneuraminate degradation in Callorhinus ursinus

Class: Amino-sugar metabolism. Proteins placed by automatic annotation (unreviewed entries).

Sub-pathway: D-fructose 6-phosphate from N-acetylneuraminate
Step 4 of 5: N-acetylglucosamine-6-phosphate deacetylase (EC 3.5.1.25). Genes: AMDHD2 (A0A3Q7PGN2)
  N-acetyl-D-glucosamine 6-phosphate + H2O = D-glucosamine 6-phosphate + acetate [RHEA:22936]

Not placed at a step:
Member: N-acylglucosamine 2-epimerase (EC 5.1.3.8). Genes: RENBP (A0A3Q7PRV8)
  an N-acyl-D-glucosamine = an N-acyl-D-mannosamine [RHEA:19033]
